# Biosynthesis of unsaturated fatty acids - Rodentibacter abscessus
KEGG pathway rabs01040
Organism: Rodentibacter abscessus (Prokaryotes > Bacteria > other Gammaproteobacteria > Rodentibacter)
Derived from the reference map by orthology, which does not show that the pathway is active here.
Only part of this genome's gene assignments is listed here.
Class: Metabolism > Lipid metabolism

Reactions
  Palmitoyl-CoA => Hexadecanoic acid. Palmitoyl-CoA + H2O <=> CoA + Hexadecanoic acid (R01274, EC 3.1.2.20, 3.1.2.-). Catalysed by acyl-CoA thioesterase II: tesB (THUN1654_02300); acyl-CoA thioesterase: yciA (THUN1654_00390).
